138851.4 (emmamglass/ProbioticsAndWomensHealth): Glycolysis / Gluconeogenesis
Organism: Treponema parvum
23 reactions and 35 genes.
The model file names no subsystems; reactions are grouped by the subsystem or pathway that their identifiers have in BiGG, VMH, KEGG or MetaCyc, so a group may be only a fragment of its pathway.
Identifiers like erm:EYR00_05780 are KEGG genes, often of other species, which seem to stand in for this genome's matching genes.

1. 2-Phospho-D-glycerate 2,3-phosphomutase (rxn35234_c), EC 5.4.2.1, 5.4.2.11, 5.4.2.12
   3-Phosphoglycerate <-> 2-Phospho-D-glycerate  (cytosol)
   Genes: erm:EYR00_05780

2. 14-3-2-protein (rxn37953_c), EC 4.2.1.11
   2-Phospho-D-glycerate <-> H2O + Phosphoenolpyruvate  (cytosol)
   Genes: rum:CK1_01230

3. Gtp:Oxaloacetate Carboxy-Lyase (Adding Gtp;Phosphoenolpyruvate-Forming) (rxn00305_c), EC 4.1.1.32
   Oxaloacetate + GTP <-> CO2 + GDP + Phosphoenolpyruvate  (cytosol)
   Genes: tsu:Tresu_2076

4. ALCOHOL-DEHYDROG-RXN (rxn38034_c), EC 1.1.1.1, 1.1.1.71
   Ethanol + NAD <-> Acetaldehyde + NADH + H+  (cytosol)
   Genes: gao:A2G06_10135 or cth:Cthe_0423 or llr:llh_4810 or tphg:FUT81_02790

5. Alpha-D-Glucose-1-Phosphate Phosphohydrolase (rxn15095_c), EC 3.1.3.10
   Glucose-1-phosphate + H2O -> ALPHA-D-GLUCOSE + Phosphate  (cytosol)
   Genes: tsu:Tresu_0617

6. ATP:alpha-D-glucose 6-phosphotransferase (rxn38359_c), EC 2.7.1.1, 2.7.1.2
   ATP + ALPHA-D-GLUCOSE <-> 6-O-phosphonato-alpha-D-glucopyranose + ADP + H+  (cytosol)
   Genes: lle:AYR59_05810 or cbut:ATN24_14700 or rhb:NY08_672 or vne:CFK40_03750 or tsu:Tresu_1557

7. RXN-6182 (rxn38399_c), EC 5.3.1.9
   6-O-phosphonato-alpha-D-glucopyranose <-> 6-O-phosphonato-beta-D-fructofuranose  (cytosol)
   Genes: sgp:SpiGrapes_2074 or bcw:Q7M_741

8. 6-phosphofructokinase (rxn38004_c), EC 2.7.1.11
   ATP + 6-O-phosphonato-beta-D-fructofuranose <-> ADP + H+ + 1,6-di-O-phosphonato-beta-D-fructofuranose  (cytosol)
   Genes: tbe:Trebr_2519 or tsu:Tresu_2204

9. 1,6-Diphosphofructose aldolase (rxn38097_c), EC 4.1.2.13
   1,6-di-O-phosphonato-beta-D-fructofuranose <-> Glycerone-phosphate + Glyceraldehyde3-phosphate  (cytosol)
   Genes: lacy:A4V08_25745 or tbe:Trebr_0942

10. Triosephosphate Isomerase (rxn33035_c), EC 5.3.1.1
   Glyceraldehyde3-phosphate <-> Glycerone-phosphate  (cytosol)
   Genes: tsu:Tresu_0969

11. 3-phosphoglyceraldehyde dehydrogenase (rxn38113_c), EC 1.2.1.12, 1.2.1.59
   NAD + Phosphate + Glyceraldehyde3-phosphate <-> NADH + H+ + 1,3-Bisphospho-D-glycerate  (cytosol)
   Genes: tbe:Trebr_0619

12. 3-PGK (rxn38257_c), EC 2.7.2.3
   ATP + 3-Phosphoglycerate <-> 1,3-Bisphospho-D-glycerate + ADP  (cytosol)
   Genes: trm:JO41_10075

13. D-fructose 1,6-diphosphatase (rxn30665_c), EC 3.1.3.11
   H2O + 1,6-di-O-phosphonato-beta-D-fructofuranose <-> Phosphate + 6-O-phosphonato-beta-D-fructofuranose  (cytosol)
   Genes: rho:RHOM_05355

14. Phosphoglucomutase (rxn33867_c), EC 5.4.2.2, 5.4.2.5
   Glucose-1-phosphate <-> D-glucose-6-phosphate  (cytosol)
   Genes: tbe:Trebr_1942 or tbe:Trebr_1592 or salx:SALLE_v1c03860

15. Glucose-6-Phosphate Isomerase (rxn34220_c), EC 5.1.3.15, 5.3.1.9
   D-glucose-6-phosphate <-> beta-D-Glucose 6-phosphate  (cytosol)
   Genes: sgp:SpiGrapes_2074 or bcw:Q7M_741

16. Glucokinase (rxn33404_c), EC 2.7.1.1, 2.7.1.2
   beta-D-Glucose + ATP <-> ADP + H+ + beta-D-Glucose 6-phosphate  (cytosol)
   Genes: lle:AYR59_05810 or cbut:ATN24_14700 or rhb:NY08_672 or vne:CFK40_03750 or tsu:Tresu_1557

17. Glucose-6-Phosphate Isomerase (rxn33486_c), EC 5.3.1.9
   beta-D-Glucose 6-phosphate <-> D-fructose-6-phosphate  (cytosol)
   Genes: sgp:SpiGrapes_2074 or bcw:Q7M_741

18. Itp:Oxaloacetate Carboxy-Lyase (Adding Itp; Phosphoenolpyruvate-Forming) (rxn00519_c), EC 4.1.1.32
   Oxaloacetate + ITP -> CO2 + Phosphoenolpyruvate + IDP  (cytosol)
   Genes: tsu:Tresu_2076

19. Aldose 1-epimerase (rxn34185_c), EC 5.1.3.3
   D-Glucose <-> beta-D-Glucose  (cytosol)
   Genes: cdrk:B9W14_18565 or tsu:Tresu_1439

20. Acetyl-Coa Synthetase (rxn30338_c), EC 6.2.1.1
   ATP + CoA + Acetate -> PPi + AMP + Acetyl-CoA + H+  (cytosol)
   Genes: tbe:Trebr_2154

21. pyruvate synthase (rxn35453_c), EC 1.2.7.-, 1.2.7.1
   CoA + Pyruvate + 2 Oxidizedferredoxin <-> CO2 + Acetyl-CoA + H+ + 2 Reducedferredoxin  (cytosol)
   Genes: erb:A4V01_07955 or ccel:CCDG5_0619

22. (S)-Lactate:NAD+ oxidoreductase (rxn34240_c), EC 1.1.1.27
   NAD + L-Lactate <-> NADH + Pyruvate + H+  (cytosol)
   Genes: tde:TDE0351

23. pyruvate dehydrogenase E1 component alpha subunit (rxn31361_c), EC 1.2.4.1, 2.2.1.6, 4.1.1.1
   Pyruvate + TPP + H+ -> CO2 + 2-Hydroxyethyl-ThPP  (cytosol)
   Genes: cdy:F3K33_13225 or tsu:Tresu_0381 or tbe:Trebr_0758

Genes: lacy:A4V08_25745, tbe:Trebr_0942, erm:EYR00_05780, gao:A2G06_10135, cth:Cthe_0423, llr:llh_4810, tphg:FUT81_02790, cdy:F3K33_13225, tsu:Tresu_0381, tbe:Trebr_0758, tsu:Tresu_0617, tbe:Trebr_2519, tsu:Tresu_2204, lle:AYR59_05810, cbut:ATN24_14700, rhb:NY08_672, vne:CFK40_03750, tsu:Tresu_1557, sgp:SpiGrapes_2074, bcw:Q7M_741, erb:A4V01_07955, ccel:CCDG5_0619, tbe:Trebr_1942, tbe:Trebr_1592, salx:SALLE_v1c03860, rum:CK1_01230, trm:JO41_10075, tsu:Tresu_0969, tsu:Tresu_2076, cdrk:B9W14_18565, tsu:Tresu_1439, tbe:Trebr_2154, rho:RHOM_05355, tbe:Trebr_0619, tde:TDE0351